Valine, leucine and isoleucine biosynthesis - Rickettsia typhi B9991CWPP
KEGG pathway rtb00290
Organism: Rickettsia typhi B9991CWPP (Prokaryotes > Bacteria > Alphaproteobacteria > Rickettsia)
Genes are placed on KEGG's reference pathway by orthology. The organism may not use every step.
Class: Metabolism > Amino acid metabolism

Reactions
  3-Methyl-2-oxobutanoic acid => L-Valine. L-Valine + 2-Oxoglutarate <=> 3-Methyl-2-oxobutanoic acid + L-Glutamate (R01214, EC 2.6.1.42). Catalysed by branched-chain amino acid aminotransferase: RTB9991CWPP_02050.
  (S)-3-Methyl-2-oxopentanoic acid => L-Isoleucine. L-Isoleucine + 2-Oxoglutarate <=> (S)-3-Methyl-2-oxopentanoic acid + L-Glutamate (R02199, EC 2.6.1.42). Catalysed by branched-chain amino acid aminotransferase: RTB9991CWPP_02050.
  L-Leucine <=> 4-Methyl-2-oxopentanoate. L-Leucine + 2-Oxoglutarate <=> 4-Methyl-2-oxopentanoate + L-Glutamate (R01090, EC 2.6.1.42). Catalysed by branched-chain amino acid aminotransferase: RTB9991CWPP_02050.

Compounds on the reference map, across all species
Pyruvate; Acetyl-CoA; 2-Oxobutanoate; L-Leucine; 3-Methyl-2-oxobutanoic acid; L-Valine; L-Threonine; 4-Methyl-2-oxopentanoate; L-Isoleucine; (S)-3-Methyl-2-oxopentanoic acid; 2-Methylmaleate; alpha-Isopropylmalate; (R)-2-Methylmalate; 2-Isopropylmaleate; 3-Hydroxy-3-methyl-2-oxobutanoic acid; (2S)-2-Isopropyl-3-oxosuccinate; (R)-2,3-Dihydroxy-3-methylbutanoate; (2R,3S)-3-Isopropylmalate; (S)-2-Aceto-2-hydroxybutanoate; (R)-2,3-Dihydroxy-3-methylpentanoate; (S)-2-Acetolactate; D-erythro-3-Methylmalate; (R)-3-Hydroxy-3-methyl-2-oxopentanoate

Related pathways
  Glycine, serine and threonine metabolism; Valine, leucine and isoleucine degradation; Pyruvate metabolism
